L-proline biosynthesis in Pelagibaculum spongiae

Class: Amino-acid biosynthesis. Proteins placed by automatic annotation (unreviewed entries).

Sub-pathway: L-glutamate 5-semialdehyde from L-glutamate
Step 1 of 2: glutamate 5-kinase (EC 2.7.2.11). Genes: proB (DC094_07570, A0A2V1H2Q9)
  L-glutamate + ATP = L-glutamyl 5-phosphate + ADP [RHEA:14877]
Step 2 of 2: glutamate-5-semialdehyde dehydrogenase (EC 1.2.1.41). Genes: proA (DC094_03560, A0A2V1H5S1)
  L-glutamate 5-semialdehyde + phosphate + NADP(+) = L-glutamyl 5-phosphate + NADPH + H(+) [RHEA:19541]

Sub-pathway: L-proline from L-glutamate 5-semialdehyde
Step 1 of 1: pyrroline-5-carboxylate reductase (EC 1.5.1.2). Genes: proC (DC094_03940, A0A2V1H5Z4)
  L-proline + NADP(+) = (S)-1-pyrroline-5-carboxylate + NADPH + 2 H(+) [RHEA:14109]
  L-proline + NAD(+) = (S)-1-pyrroline-5-carboxylate + NADH + 2 H(+) [RHEA:14105]
